A0A3L6E412
Organism: Zea mays

Receptors in cell-cell communication lists:
- A0A1D6JQD6: listed by PlantPhoneDB; from orthologs
- A0A1R3MG86: listed by PlantPhoneDB; from orthologs
- A0A3L6E0S2: listed by PlantPhoneDB; from orthologs
- B4FP96: listed by PlantPhoneDB; from orthologs
- B4FVH4: listed by PlantPhoneDB; from orthologs
- B6SKN9: listed by PlantPhoneDB; from orthologs
- Bk2L6: listed by PlantPhoneDB; from orthologs
- LOC100280704: listed by PlantPhoneDB; from orthologs
- LOC103630365: listed by PlantPhoneDB; from orthologs
- LOC103632803: listed by PlantPhoneDB; from orthologs